Organism: Spirodela polyrhiza
Source: MapMan bin assignment (PLAZA 5.0)

Genes assigned to this bin (1):
- Spipo10G0036500

MapMan bin: RNA processing > RNA modification > tRNA methylation > tRNA guanosine-methyltransferase (TRM10)
Identifier: 16.5.7.11
Parent bin: RNA processing > RNA modification > tRNA methylation
